One subsystem of AGORA2 Ruminococcus bromii ATCC 27255, a genome-scale metabolic model of Ruminococcus bromii ATCC 27255, version 2.01: 3 reactions and 2 genes.

1. Dimethylallyltranstransferase, EC 2.5.1.1
   Dimethylallyl diphosphate + Isopentenyl diphosphate -> Geranyl diphosphate + Diphosphate  (cytosol)
   Genes: unknown genes and RBATCC27255_RS08270 and unknown gene

2. Geranyltranstransferase, EC 2.5.1.10
   Geranyl diphosphate + Isopentenyl diphosphate -> Farnesyl diphosphate + Diphosphate  (cytosol)
   Genes: RBATCC27255_RS08270 and unknown genes

3. Farnesyltranstransferase (Trans, Trans, Cis-Geranylgeranyl Diphosphate-Generating), EC 2.5.1.-
   Farnesyl diphosphate + Isopentenyl diphosphate -> Diphosphate + trans,trans,cis-Geranylgeranyl diphosphate  (cytosol)
   Genes: RBATCC27255_RS01690

Subsystem: Cholesterol metabolism